Organism: Azomonas agilis. Proteins placed by automatic annotation (unreviewed entries).

Sub-pathway: 3,4-dihydroxybenzoate from 3-dehydroquinate
Step 2 of 2: 3-dehydroshikimate dehydratase (EC 4.2.1.118). Genes: LX59_01405 (A0A562IZ67)
  3-dehydroshikimate = 3,4-dihydroxybenzoate + H2O [RHEA:24848]

Pathway: 3,4-dihydroxybenzoate biosynthesis (aromatic compound metabolism) in Azomonas agilis.
